# Coenzyme metabolism > FMN/FAD biosynthesis > FAD synthetase (RibF)

Organism: Olea europaea
Source: MapMan bin assignment (PLAZA 5.0)

Genes assigned to this bin (1):
- Oeu006329.1

Identifier: 7.10.11
Parent bin: Coenzyme metabolism > FMN/FAD biosynthesis
